One subsystem of Gut microbiome atlas model msp_0443, a genome-scale metabolic model of unclassified Parabacteroides (metagenomic species pangenome msp_0443): 66 reactions.
The model file names no subsystems; reactions are grouped by the subsystem or pathway that their identifiers have in BiGG, VMH, KEGG or MetaCyc, so a group may be only a fragment of its pathway.

reaction | equation | compartment | EC | gene rule | PMID
ATP phosphohydrolase (protein-secreting) | H2O + ATP => ADP + Phosphate + H+ | cytosol | 3.6.1.3, 3.6.1.5, 3.6.1.8, 3.6.1.15, 3.6.3.1, 3.6.3.2, 3.6.3.3, 3.6.3.4, 3.6.3.5, 3.6.3.6, 3.6.3.7, 3.6.3.8, 3.6.3.9, 3.6.3.10, 3.6.3.11, 3.6.3.12, 3.6.3.14, 3.6.3.15, 3.6.3.16, 3.6.3.17, 3.6.3.18, 3.6.3.19, 3.6.3.20, 3.6.3.21, 3.6.3.22, 3.6.3.23, 3.6.3.24, 3.6.3.25, 3.6.3.26, 3.6.3.27, 3.6.3.28, 3.6.3.29, 3.6.3.30, 3.6.3.31, 3.6.3.32, 3.6.3.33, 3.6.3.34, 3.6.3.35, 3.6.3.36, 3.6.3.37, 3.6.3.38, 3.6.3.39, 3.6.3.40, 3.6.3.41, 3.6.3.42, 3.6.3.43, 3.6.3.44, 3.6.3.46, 3.6.3.47, 3.6.3.48, 3.6.3.49, 3.6.3.50, 3.6.3.51, 3.6.3.52, 3.6.3.53, 3.6.4.1, 3.6.4.2, 3.6.4.3, 3.6.4.4, 3.6.4.5, 3.6.4.6, 3.6.4.7, 3.6.4.8, 3.6.4.9, 3.6.4.10, 3.6.4.11, 3.6.1.- | - | -
ATP pyrophosphohydrolase | H2O + ATP => PPi + AMP | cytosol | 3.6.1.8 | - | -
ATP pyrophosphate-lyase (cyclizing) | ATP => PPi + cAMP | cytosol | 4.6.1.1 | - | -
Adenosine 3',5'-phosphate 5'-nucleotidohydrolase | H2O + cAMP => AMP | cytosol | 3.1.4.17 | - | -
ATP:AMP phosphotransferase | ATP + AMP <=> 2 ADP | cytosol | 2.7.4.3 | - | -
AMP phosphoribohydrolase | H2O + AMP <=> ribose-5-phosphate + Adenine | cytosol | 3.2.2.4 | - | -
AMP:pyrophosphate phosphoribosyltransferase | PRPP + Adenine => PPi + AMP | cytosol | 2.4.2.7, 2.4.2.8 | - | -
Adenine aminohydrolase | H2O + H+ + Adenine => NH3 + HYXN | cytosol | 3.5.4.2 | - | -
IMP:pyrophosphate phosphoribosyltransferase | PRPP + HYXN => PPi + IMP | cytosol | 2.4.2.8 | - | -
Inosine 5'-monophosphate phosphohydrolase | H2O + IMP => Phosphate + H+ + Inosine | cytosol | 3.1.3.5, 3.1.3.5 | - | -
inosine:orthophosphate ribosyltransferase | Phosphate + H+ + Inosine <=> HYXN + Ribose 1-phosphate | cytosol | 2.4.2.1, 2.4.2.15 | - | -
Deoxyinosine:orthophosphate ribosyltransferase | Phosphate + H+ + Deoxyinosine <=> HYXN + deoxyribose-1-phosphate | cytosol | 2.4.2.1, 2.4.2.4 | - | -
Deoxyguanosine:orthophosphate ribosyltransferase | Phosphate + H+ + Deoxyguanosine <=> Guanine + deoxyribose-1-phosphate | cytosol | 2.4.2.1, 2.4.2.4 | - | -
GMP:pyrophosphate phosphoribosyltransferase | PRPP + Guanine => PPi + GMP | cytosol | 2.4.2.7, 2.4.2.8, 2.4.2.22 | - | -
ATP:(d)GMP phosphotransferase | ATP + GMP <=> ADP + GDP | cytosol | 2.7.4.8 | - | -
Guanosine 5'-monophosphate phosphohydrolase | H2O + GMP => Phosphate + H+ + Guanosine | cytosol | 3.1.3.5, 3.1.3.5 | - | -
guanosine:orthophosphate ribosyltransferase | Phosphate + H+ + Guanosine <=> Guanine + Ribose 1-phosphate | cytosol | 2.4.2.1, 2.4.2.15 | - | -
Guanine aminohydrolase | H2O + H+ + Guanine => NH3 + XAN | cytosol | 3.5.4.3 | - | -
XMP:pyrophosphate phosphoribosyltransferase | PRPP + XAN => PPi + XMP | cytosol | 2.4.2.22, 2.4.2.8 | - | -
IMP:NAD+ oxidoreductase | H2O + NAD + IMP <=> NADH + H+ + XMP | cytosol | 1.1.1.205 | - | -
Xanthosine-5'-phosphate:ammonia ligase (AMP-forming) | ATP + NH3 + XMP <=> PPi + AMP + H+ + GMP | cytosol | 6.3.4.1, 6.3.5.2 | - | -
Xanthosine-5'-phosphate:L-glutamine amido-ligase (AMP-forming) | H2O + ATP + L-Glutamine + XMP => PPi + AMP + L-Glutamate + H+ + GMP | cytosol | 6.3.5.2 | - | -
Xanthosine 5'-phosphate phosphohydrolase | H2O + XMP => Phosphate + H+ + Xanthosine | cytosol | 3.1.3.5, 3.1.3.5 | - | -
Xanthosine:orthophosphate ribosyltransferase | Phosphate + H+ + Xanthosine <=> XAN + Ribose 1-phosphate | cytosol | 2.4.2.1 | - | -
Adenosine:orthophosphate ribosyltransferase | Phosphate + H+ + Adenosine <=> Adenine + Ribose 1-phosphate | cytosol | 2.4.2.1 | - | -
Deoxyadenosine:orthophosphate ribosyltransferase | Phosphate + H+ + Deoxyadenosine <=> Adenine + deoxyribose-1-phosphate | cytosol | 2.4.2.1, 2.4.2.4 | - | -
IMP 1,2-hydrolase (decyclizing) | H2O + IMP <=> FAICAR | cytosol | 3.5.4.10 | - | -
IMP:L-aspartate ligase (GDP-forming) | GTP + L-Aspartate + IMP <=> Phosphate + GDP + 2 H+ + Adenylosuccinate | cytosol | 6.3.4.4 | - | -
N6-(1,2-Dicarboxyethyl)AMP AMP-lyase | Adenylosuccinate <=> AMP + Fumarate | cytosol | 4.3.2.2 | - | -
1-(5'-Phosphoribosyl)-5-amino-4-(N-succinocarboxamide)-imidazole | SAICAR <=> Fumarate + AICAR | cytosol | 4.3.2.2 | - | -
10-Formyltetrahydrofolate:5'-phosphoribosyl-5-amino-4- | 10-Formyltetrahydrofolate + AICAR => Tetrahydrofolate + FAICAR | cytosol | 2.1.2.3 | - | -
Adenosine 5'-monophosphate phosphohydrolase | H2O + AMP => Phosphate + H+ + Adenosine | cytosol | 3.1.3.5, 3.1.3.5 | - | -
ATP:adenosine 5'-phosphotransferase | ATP + Adenosine => ADP + AMP | cytosol | 2.7.1.20, 2.7.1.74 | - | -
P1,P3-Bis(5'-adenosyl) triphosphate adenylohydrolase | H2O + ApppA => ADP + AMP | cytosol | 3.6.1.29 | - | -
ATP:nucleoside-diphosphate phosphatransferase | ATP + GDP <=> ADP + GTP | cytosol | 2.7.4.6 | - | -
ATP:nucleoside-diphosphate phosphatransferase | ATP + NDP <=> ADP + NTP | cytosol | 2.7.4.6 | - | -
Guanosine 5'-triphosphate pyrophosphohydrolase | H2O + GTP => PPi + GMP | cytosol | 3.6.1.8, 3.6.1.19 | - | -
ATP:GTP 3'-pyrophosphotransferase | ATP + GTP => AMP + Guanosine 5'-triphosphate,3'-diphosphate | cytosol | 2.7.6.5 | - | -
Guanosine 3'-diphosphate 5'-triphosphate 5'-phosphohydrolase | H2O + Guanosine 5'-triphosphate,3'-diphosphate => Phosphate + H+ + Guanosine 3',5'-bis(diphosphate) | cytosol | 3.6.1.11, 3.6.1.40 | - | -
GTP:pyruvate O2-phosphotransferase | GDP + Phosphoenolpyruvate => Pyruvate + GTP | cytosol | 2.7.1.40 | - | -
GTP pyrophosphate-lyase (cyclizing) | GTP => PPi + cGMP | cytosol | 4.6.1.1, 4.6.1.2 | - | -
ATP:nucleoside-diphosphate phosphatransferase | ATP + IDP <=> ADP + ITP | cytosol | 2.7.4.6 | - | -
Inosine 5'-triphosphate pyrophosphohydrolase | H2O + ITP => PPi + IMP | cytosol | 3.6.1.8, 3.6.1.19 | - | -
(-)-Ureidoglycolate urea-lyase | Ureidoglycolate => Glyoxalate + Urea | cytosol | 4.3.2.3 | - | -
ADPribose ribophosphohydrolase | H2O + ADPribose => AMP + ribose-5-phosphate | cytosol | 3.6.1.13 | - | -
5-Phosphoribosylamine:pyrophosphate phosphoribosyltransferase | H2O + L-Glutamine + PRPP => PPi + L-Glutamate + 5-Phosphoribosylamine | cytosol | 2.4.2.14 | - | -
5-Phospho-D-ribosylamine:glycine ligase (ADP-forming) | ATP + Glycine + 5-Phosphoribosylamine => ADP + Phosphate + H+ + GAR | cytosol | 6.3.4.13 | - | -
10-Formyltetrahydrofolate:5'-phosphoribosylglycinamide | 10-Formyltetrahydrofolate + GAR => H+ + Tetrahydrofolate + N-Formyl-GAR | cytosol | 2.1.2.2 | - | -
5'-Phosphoribosylformylglycinamide:L-glutamine amido-ligase | H2O + ATP + L-Glutamine + N-Formyl-GAR => ADP + Phosphate + L-Glutamate + H+ + 5'-Phosphoribosylformylglycinamidine | cytosol | 6.3.5.3 | - | -
2-(Formamido)-N1-(5-phosphoribosyl)acetamidine cyclo-ligase | ATP + 5'-Phosphoribosylformylglycinamidine <=> ADP + Phosphate + H+ + AIR | cytosol | 6.3.3.1 | - | -
XTP pyrophosphohydrolase | H2O + XTP => PPi + XMP | cytosol | 3.6.1.19 | - | -
ATP:nucleoside-diphosphate phosphatransferase | ATP + dIDP <=> ADP + dITP | cytosol | 2.7.4.6 | - | -
2'-Deoxyinosine-5'-triphosphate pyrophosphohydrolase | H2O + dITP => PPi + dIMP | cytosol | 3.6.1.19 | - | -
1-(5-Phosphoribosyl)-5-amino-4-carboxyimidazole:L-aspartate ligase | ATP + L-Aspartate + 5'-Phosphoribosyl-4-carboxy-5-aminoimidazole => ADP + Phosphate + 2 H+ + SAICAR | cytosol | 6.3.2.6 | - | -
5-carboxyamino-1-(5-phospho-D-ribosyl)imidazole carboxymutase | 5'-Phosphoribosyl-4-carboxy-5-aminoimidazole => H+ + 5-phosphoribosyl-5-carboxyaminoimidazole | cytosol | 5.4.99.18 | - | -
Ribonucleotide reductase: GDP | GDP + trdrd => H2O + dGDP + trdox | cytosol | 1.17.4.1 | - | -
ATP:nucleoside-diphosphate phosphatransferase | ATP + dGDP <=> ADP + dGTP | cytosol | 2.7.4.6 | - | -
2'-Deoxyguanosine 5'-triphosphate pyrophosphohydrolase | H2O + dGTP => PPi + dGMP | cytosol | 3.6.1.19 | - | -
2'-Deoxyguanosine 5'-monophosphate phosphohydrolase | H2O + dGMP => Phosphate + H+ + Deoxyguanosine | cytosol | 3.1.3.5, 3.1.3.5 | - | -
dGTP triphosphohydrolase | H+ + Deoxyguanosine + Triphosphate => H2O + dGTP | cytosol | 3.1.5.1 | - | -
ATP:(d)GMP phosphotransferase | ATP + dGMP <=> ADP + dGDP | cytosol | 2.7.4.12, 2.7.4.8 | - | -
dATP:pyruvate O2-phosphotransferase | Phosphoenolpyruvate + dGDP => Pyruvate + dGTP | cytosol | 2.7.1.40 | - | -
Ribonucleotide reductase: GTP | GTP + trdrd => H2O + dGTP + trdox | cytosol | 1.17.4.2 | - | -
3'-Phosphoadenylylsulfate nucleotidohydrolase | H2O + 3-phosphoadenylylsulfate => Adenosine 3-5-bisphosphate + Sulfate + H+ | cytosol | 3.6.1.9, 3.6.2.2 | - | -
ATP:sulfate adenylyltransferase | ATP + Sulfate + H+ => PPi + APS | cytosol | 2.7.7.4 | - | -
ATP:adenylylsulfate 3'-phosphotransferase | ATP + APS => ADP + 3-phosphoadenylylsulfate | cytosol | 2.7.1.25 | - | -

Subsystem: Purine metabolism